Organism: Marchantia polymorpha
Source: MapMan bin assignment (MapMan store resource 538)

N-linked (43):
mapoly0120s0027, mapoly0046s0003, mapoly0057s0028, mapoly0057s0106, mapoly0130s0037, mapoly0059s0091, mapoly0028s0115, mapoly0164s0009, mapoly0130s0019, mapoly0124s0030, mapoly0013s0124, mapoly0005s0180, mapoly0077s0004, mapoly0103s0006, mapoly0086s0029, mapoly0005s0011, mapoly0083s0035, mapoly0001s0113, mapoly0011s0009, mapoly0037s0055, mapoly0041s0049, mapoly0007s0065, mapoly0061s0113, mapoly0053s0009, mapoly0044s0100,
mapoly0048s0015, mapoly0047s0019, mapoly0071s0095, mapoly0008s0275, mapoly0013s0083, mapoly0124s0016, mapoly0142s0037, mapoly0067s0029, mapoly0116s0013, mapoly0086s0006, mapoly0108s0026, mapoly0060s0008, mapoly0001s0410, mapoly0096s0017, mapoly0142s0042, mapoly0014s0198, mapoly0012s0016, mapoly0130s0025

O-linked (5):
mapoly0007s0142, mapoly0014s0026, mapoly0020s0107, mapoly0034s0037, mapoly0121s0022

MapMan bin: Protein modification > glycosylation
Identifier: 18.1
Parent bin: Protein modification
Child terms with annotated genes: Protein modification > glycosylation > N-linked glycosylation (43); Protein modification > glycosylation > O-linked glycosylation (5)
